Organism: Ceratophyllum demersum
Source: MapMan bin assignment (PLAZA 5.0)

Peroxisomal (2):
CDE04G1730, CDE02G3685

Non-peroxisomal (2):
CDE02G1928, CDE02G4768

MapMan bin: Photosynthesis > photorespiration > hydroxypyruvate reductase activities
Identifier: 1.3.6
Parent bin: Photosynthesis > photorespiration
Child terms with annotated genes: Photosynthesis > photorespiration > hydroxypyruvate reductase activities > peroxisomal hydroxypyruvate reductase (HPR1) (2); Photosynthesis > photorespiration > hydroxypyruvate reductase activities > non-peroxisomal hydroxypyruvate reductase (HPR) (2)
